# 21-alpha-hydroxylase deficiency pathway

Organism: Chinchilla lanigera
Source: Rat Genome Database Pathway Ontology annotations
Evidence codes: ISO sequence orthology

A form of congenital hyperplasia resulting from defects in the CYP21A2 gene.

Genes annotated directly: ISO from SMPDB (7):
- LOC102008255 (steroid 21-hydroxylase)
- Hsd11b1 (hydroxysteroid 11-beta dehydrogenase 1)
- Hsd3b2 (hydroxy-delta-5-steroid dehydrogenase, 3 beta- and steroid delta-isomerase 2)
- Akr1d1 (aldo-keto reductase family 1 member D1)
- LOC102011010 (steroid 17-alpha-hydroxylase/17,20 lyase)
- LOC102014960 (cholesterol side-chain cleavage enzyme, mitochondrial)
- Hsd11b2 (hydroxysteroid 11-beta dehydrogenase 2)

Identifier: PW:0002167
Parent terms: is a congenital adrenal hyperplasia pathway
